Organism: Petunia axillaris
Source: MapMan bin assignment (PLAZA 5.0)

Genes assigned to this bin (1):
- Peaxi162Scf00387g00210

MapMan bin: Vesicle trafficking > endocytic trafficking > ESCRT-mediated sorting > ESCRT-II complex > component VPS22
Identifier: 22.4.1.2.1
Parent bin: Vesicle trafficking > endocytic trafficking > ESCRT-mediated sorting > ESCRT-II complex
